A KEGG organism pathway
Organism: Plantibacter sp. PA-3-X8 (Prokaryotes > Bacteria > Actinomycetota > Plantibacter)
The steps and any description are KEGG's general ones. This genome's genes are matched to them by orthology.
Only part of this genome's gene assignments is listed here.

Genes
  EAO79_03765: peptidylprolyl isomerase [K03767; EC 5.2.1.8]
  EAO79_08120: DUF2156 domain-containing protein [K14205; EC 2.3.2.3]
  EAO79_12815: DUF2156 domain-containing protein [K14205; EC 2.3.2.3]

Name of this pathway: Cationic antimicrobial peptide (CAMP) resistance - Plantibacter sp. PA-3-X8
KEGG pathway plap01503
Class: Human Diseases > Drug resistance: antimicrobial
